Gluconeogenesis in Clavibacter zhangzhiyongii

Class: Carbohydrate biosynthesis. Proteins placed by automatic annotation (unreviewed entries).

Member: phosphoenolpyruvate carboxykinase (GTP) (EC 4.1.1.32). Genes: pckG (H9X71_07040, A0A7L7Z5W1)
  oxaloacetate + GTP = phosphoenolpyruvate + GDP + CO2 [RHEA:10388]
Member: fructose-bisphosphatase (EC 3.1.3.11). Genes: glpX (H9X71_13580, A0A7L7Z1P8)
  beta-D-fructose 1,6-bisphosphate + H2O = beta-D-fructose 6-phosphate + phosphate [RHEA:11064]
Member: triose-phosphate isomerase (EC 5.3.1.1). Genes: tpiA (H9X71_08750, A0A7L7YZ80), H9X71_03560 (A0A7L7Z3Z5)
  D-glyceraldehyde 3-phosphate = dihydroxyacetone phosphate [RHEA:18585]
Member: pyruvate carboxylase (EC 6.4.1.1). Genes: H9X71_09470 (A0A7L7YZF5)
  hydrogencarbonate + pyruvate + ATP = oxaloacetate + ADP + phosphate + H(+) [RHEA:20844]
